Clusters of the STRING functional association network
Organism: Cupriavidus pauculus

Mixed, incl. PPM-type phosphatase-like domain: CYJ10_19400, CYJ10_19395, CYJ10_19390, CYJ10_19385, CYJ10_19365
Mixed, incl. glycyl-tRNA aminoacylation, and ADP binding: CYJ10_25365, CYJ10_25370, CYJ10_25375, CYJ10_25380, GCA_000974605_02246, CYJ10_05360, CYJ10_05355, CYJ10_03340, CYJ10_03365, CYJ10_03370, glyS, CYJ10_03385, glyQ, GCA_000974605_04984
Mixed, incl. ADP binding, and PEP-utilising enzyme, C-terminal: CYJ10_25365, CYJ10_25370, CYJ10_25375, CYJ10_25380, GCA_000974605_02246
glycyl-tRNA aminoacylation, and YgjP-like, metallopeptidase domain: CYJ10_03365, CYJ10_03370, glyS, CYJ10_03385, glyQ
Mixed, incl. Poly-hydroxybutyrate metabolic process, and PHB de-polymerase C-terminus: CYJ10_14045, CYJ10_14050, CYJ10_14055, CYJ10_14060, CYJ10_14065, CYJ10_32770, CYJ10_07840, GCA_000974605_02056, GCA_000974605_02057, GCA_000974605_02058, GCA_000974605_02059, GCA_000974605_02060, GCA_000974605_02061, GCA_000974605_02062, GCA_000974605_02063, CYJ10_12910, phaR, ackA, CYJ10_03970, CYJ10_03975, CYJ10_01845, PhaZ
Mixed, incl. PHB de-polymerase C-terminus, and Poly-hydroxybutyrate metabolic process: CYJ10_14045, CYJ10_14050, CYJ10_14055, CYJ10_14060, CYJ10_14065, CYJ10_32770, CYJ10_07840, GCA_000974605_02059, CYJ10_12910, phaR, ackA, CYJ10_03970, CYJ10_03975, CYJ10_01845, PhaZ
Mixed, incl. acetyl-CoA biosynthetic process, and PHB de-polymerase C-terminus: CYJ10_07840, GCA_000974605_02059, ackA, CYJ10_03970, CYJ10_03975, CYJ10_01845
Mixed, incl. RelA/SpoT, and 3-hydroxybutyrate dehydrogenase: CYJ10_14045, CYJ10_14050, CYJ10_14055, CYJ10_14060, CYJ10_14065
Mixed, incl. acetoacetyl-CoA reductase activity, and Polysaccharide deacetylase: GCA_000974605_02056, GCA_000974605_02057, GCA_000974605_02058, GCA_000974605_02060, GCA_000974605_02061, GCA_000974605_02062, GCA_000974605_02063
Mostly uncharacterized, incl. FAD binding domain , and Helicase conserved C-terminal domain: GCA_000974605_00326, GCA_000974605_00327, GCA_000974605_00328, GCA_000974605_00329, GCA_000974605_01845, GCA_000974605_01846, GCA_000974605_01847, GCA_000974605_01848, GCA_000974605_01849, GCA_000974605_04776, GCA_000974605_04777, GCA_000974605_04778, GCA_000974605_04779, GCA_000974605_04780, GCA_000974605_04781, GCA_000974605_04900, GCA_000974605_04901, GCA_000974605_04903, CYJ10_03065, CYJ10_00320, GCA_000974605_05969, GCA_000974605_05970, GCA_000974605_05971, GCA_000974605_05972, GCA_000974605_05973, GCA_000974605_05974, GCA_000974605_05975
Mixed, incl. FAD binding domain , and Tryptophan 2,3-dioxygenase activity: GCA_000974605_01845, GCA_000974605_01846, GCA_000974605_01847, GCA_000974605_01848, GCA_000974605_01849, GCA_000974605_04776, GCA_000974605_04777, GCA_000974605_04778, GCA_000974605_04779, GCA_000974605_04780, GCA_000974605_04781, GCA_000974605_04900, GCA_000974605_04901, GCA_000974605_04903, CYJ10_03065, CYJ10_00320
Mixed, incl. Berberine and berberine like , and (S)-2-hydroxy-acid oxidase activity: GCA_000974605_01845, GCA_000974605_01846, GCA_000974605_01847, GCA_000974605_01848, GCA_000974605_01849, GCA_000974605_04900, GCA_000974605_04901, GCA_000974605_04903, CYJ10_03065, CYJ10_00320
Mixed, incl. Serine-type endopeptidase activity, and Structural constituent of ribosome: GCA_000974605_01845, GCA_000974605_01846, GCA_000974605_01847, GCA_000974605_01848, GCA_000974605_01849
Mixed, incl. Berberine and berberine like , and (S)-2-hydroxy-acid oxidase activity: GCA_000974605_04900, GCA_000974605_04901, GCA_000974605_04903, CYJ10_03065, CYJ10_00320
Mixed, incl. UbiA prenyltransferase family, and FAD binding domain: GCA_000974605_04777, GCA_000974605_04778, GCA_000974605_04779, GCA_000974605_04780, GCA_000974605_04781
Mixed, incl. Sir2 family, and Helicase conserved C-terminal domain: GCA_000974605_05969, GCA_000974605_05970, GCA_000974605_05971, GCA_000974605_05972, GCA_000974605_05973, GCA_000974605_05974, GCA_000974605_05975
Mixed, incl. Rhodanese Homology Domain, and Metallo-beta-lactamase: CYJ10_33460, GCA_000974605_00148, CYJ10_13960, CYJ10_13970, CYJ10_13980, CYJ10_28335, CYJ10_28340, CYJ10_28355, CYJ10_18720, CYJ10_27570, CYJ10_01495, CYJ10_03170, CYJ10_00405
Mixed, incl. Thioredoxin-like fold, and Nucleobase-containing compound transport: CYJ10_13960, CYJ10_13970, CYJ10_13980, CYJ10_27570, CYJ10_01495, CYJ10_00405
Mixed, incl. Core-binding (CB) domain, and Peptidoglycan turnover: CYJ10_33460, GCA_000974605_00148, CYJ10_28335, CYJ10_28340, CYJ10_28355
Mostly uncharacterized, incl. NUDIX domain, and Negative regulation of translation: rlmJ, CYJ10_06135, CYJ10_06140, CYJ10_06145, EttA, CYJ10_05575, CYJ10_05570, GCA_000974605_06098, ppnP, uppP, CYJ10_07800, CYJ10_07795, CYJ10_07790, CYJ10_07785
Mixed, incl. protein-L-isoaspartate (D-aspartate) O-methyltransferase activity, and Alditol metabolic process: uppP, CYJ10_07800, CYJ10_07795, CYJ10_07790, CYJ10_07785
Mixed, incl. NUDIX domain, and Negative regulation of translation: CYJ10_06135, CYJ10_06140, CYJ10_06145, EttA, CYJ10_05575, CYJ10_05570
Mixed, incl. Starch and sucrose metabolism, and Non-homologous end-joining: CYJ10_03945, GCA_000974605_00342, CYJ10_30435, treF, GCA_000974605_00502, GCA_000974605_00522, CYJ10_01140, CYJ10_01135, CYJ10_01130, GCA_000974605_00702, CYJ10_01120, CYJ10_01115, GCA_000974605_00705, GCA_000974605_01157, GCA_000974605_01158, CYJ10_02155, CYJ10_17775, CYJ10_26215, CYJ10_15720, CYJ10_02900, CYJ10_02895, otsB, GCA_000974605_02268, GCA_000974605_02269, ku, ku-2, ligD, CYJ10_08870, CYJ10_08875, CYJ10_08880, GCA_000974605_03716, CYJ10_08895, CYJ10_08905, CYJ10_08910, CYJ10_08915, CYJ10_08920, glgE, treS, glgB, glgX, GCA_000974605_03732, CYJ10_08985, glgA, GCA_000974605_03737, GCA_000974605_03738, GCA_000974605_04571, CYJ10_22140, CYJ10_22270, CYJ10_26010, CYJ10_26015, CYJ10_26020, CYJ10_26025, CYJ10_26030, GCA_000974605_05353, GCA_000974605_05359, GCA_000974605_05360, CYJ10_00395
Mixed, incl. Starch and sucrose metabolism, and Non-homologous end-joining: CYJ10_30435, treF, GCA_000974605_00502, GCA_000974605_00522, CYJ10_01140, CYJ10_01135, CYJ10_01130, GCA_000974605_00702, CYJ10_01120, CYJ10_01115, GCA_000974605_00705, GCA_000974605_01157, GCA_000974605_01158, CYJ10_02155, CYJ10_17775, CYJ10_26215, CYJ10_15720, CYJ10_02900, CYJ10_02895, otsB, GCA_000974605_02268, GCA_000974605_02269, ku, ku-2, ligD, CYJ10_08870, CYJ10_08875, CYJ10_08880, CYJ10_08895, glgE, treS, glgB, glgX, GCA_000974605_03732, CYJ10_08985, glgA, GCA_000974605_03737, GCA_000974605_03738, GCA_000974605_04571, CYJ10_22140, CYJ10_22270, CYJ10_26010, CYJ10_26015, CYJ10_26020, CYJ10_26025, CYJ10_26030, GCA_000974605_05353, GCA_000974605_05359, GCA_000974605_05360, CYJ10_00395
Mixed, incl. Starch and sucrose metabolism, and Non-homologous end-joining: CYJ10_30435, treF, GCA_000974605_00502, GCA_000974605_00522, GCA_000974605_01157, GCA_000974605_01158, CYJ10_02155, CYJ10_15720, CYJ10_02900, CYJ10_02895, otsB, GCA_000974605_02268, GCA_000974605_02269, ku, ku-2, ligD, CYJ10_08870, CYJ10_08875, CYJ10_08880, CYJ10_08895, glgE, treS, glgB, glgX, GCA_000974605_03732, CYJ10_08985, glgA, GCA_000974605_03737, GCA_000974605_03738, GCA_000974605_04571, CYJ10_22140, CYJ10_22270, CYJ10_26010, CYJ10_26015, CYJ10_26020, CYJ10_26025, CYJ10_26030, GCA_000974605_05353, GCA_000974605_05359, GCA_000974605_05360, CYJ10_00395
Mixed, incl. Starch and sucrose metabolism, and Non-homologous end-joining: CYJ10_30435, treF, GCA_000974605_00502, GCA_000974605_00522, GCA_000974605_01157, GCA_000974605_01158, CYJ10_02155, CYJ10_15720, CYJ10_02900, CYJ10_02895, otsB, GCA_000974605_02268, GCA_000974605_02269, ku, ku-2, ligD, CYJ10_08895, glgE, treS, glgB, glgX, GCA_000974605_03732, CYJ10_08985, glgA, GCA_000974605_03737, GCA_000974605_03738, CYJ10_22270, CYJ10_26010, CYJ10_26015, CYJ10_26020, CYJ10_26025, CYJ10_26030, GCA_000974605_05353, GCA_000974605_05359, GCA_000974605_05360, CYJ10_00395
Starch and sucrose metabolism, and (R,R)-butanediol dehydrogenase activity: CYJ10_30435, treF, GCA_000974605_01157, GCA_000974605_01158, CYJ10_02155, CYJ10_15720, CYJ10_02900, CYJ10_02895, otsB, glgE, treS, glgB, glgX, GCA_000974605_03732, CYJ10_08985, glgA, GCA_000974605_03737, GCA_000974605_03738, CYJ10_22270, GCA_000974605_05353, GCA_000974605_05359, GCA_000974605_05360
Starch and sucrose metabolism: CYJ10_30435, treF, CYJ10_02155, CYJ10_15720, CYJ10_02900, CYJ10_02895, otsB, glgE, treS, glgB, glgX, GCA_000974605_03732, CYJ10_08985, glgA, GCA_000974605_03737, GCA_000974605_03738
Alpha amylase, catalytic domain, and Glycogen biosynthesis: CYJ10_02155, glgE, treS, glgB, glgX, GCA_000974605_03732, CYJ10_08985, glgA, GCA_000974605_03737, GCA_000974605_03738
Glycogen metabolic process, and 1,4-alpha-oligoglucan phosphorylase activity: glgB, glgX, GCA_000974605_03732, CYJ10_08985, glgA
Small ribosomal subunit, and GTP metabolic process: ndk, rpsB, rpsO, rpsJ, rpsL
Mixed, incl. (R,R)-butanediol dehydrogenase activity, and cis-2,3-dihydrobiphenyl-2,3-diol dehydrogenase activity: GCA_000974605_01157, GCA_000974605_01158, CYJ10_22270, GCA_000974605_05353, GCA_000974605_05359, GCA_000974605_05360
Mixed, incl. Non-homologous end-joining, and DNA ligase, ATP-dependent, central: GCA_000974605_00502, GCA_000974605_00522, ku, ku-2, ligD, CYJ10_08895, CYJ10_26010, CYJ10_26015, CYJ10_26020, CYJ10_26025, CYJ10_26030
Non-homologous end-joining: GCA_000974605_00502, GCA_000974605_00522, ku, ku-2, ligD, CYJ10_08895
Mixed, incl. DNA ligase, ATP-dependent, central, and Calcineurin-like phosphoesterase: CYJ10_26010, CYJ10_26015, CYJ10_26020, CYJ10_26025, CYJ10_26030
Mixed, incl. UPF0759 superfamily, and CBS domain-containing protein CBSX3, CBS domain: CYJ10_01130, GCA_000974605_00702, CYJ10_01120, CYJ10_01115, GCA_000974605_00705
Mixed, incl. Peptidase S9, prolyl oligopeptidase, catalytic domain, and Iron ion transmembrane transporter activity: GCA_000974605_03716, CYJ10_08905, CYJ10_08910, CYJ10_08915, CYJ10_08920
Mixed, incl. Base excision repair, and Adenosine to inosine editing: CYJ10_32380, GCA_000974605_01086, GCA_000974605_01087, GCA_000974605_01088, GCA_000974605_01089, GCA_000974605_01090, CYJ10_14245, GCA_000974605_01093, xth, GCA_000974605_01095, CYJ10_18270, GCA_000974605_03041, CYJ10_28995, CYJ10_29005, GCA_000974605_03045, GCA_000974605_03046, mutY, xth-2, xth-3, nth, GCA_000974605_05306, CYJ10_22715, CYJ10_28465, CYJ10_00030, GCA_000974605_05924, ung
Mixed, incl. Base-excision repair, and AP endonuclease 1: CYJ10_32380, GCA_000974605_03041, CYJ10_28995, CYJ10_29005, GCA_000974605_03045, GCA_000974605_03046, mutY, xth-2, xth-3, nth, GCA_000974605_05306, CYJ10_22715, CYJ10_28465, CYJ10_00030, GCA_000974605_05924, ung
Base-excision repair, and AP endonuclease 1: CYJ10_32380, mutY, xth-2, xth-3, nth, GCA_000974605_05306, CYJ10_22715, CYJ10_28465, GCA_000974605_05924, ung
